Gut microbiome atlas model msp_1850, a genome-scale metabolic model of unclassified Ruminococcaceae (metagenomic species pangenome msp_1850): subsystems with one or two reactions
The model file names no subsystems; reactions are grouped by the subsystem or pathway that their identifiers have in BiGG, VMH, KEGG or MetaCyc, so a group may be only a fragment of its pathway.

(aminomethyl)phosphonate degradation
- H2O + PPi => 2 Phosphate + 2 H+ in the cytosol. Pyrophosphate phosphohydrolase (EC 3.6.1.1), no gene assigned.

Riboflavin metabolism
- ATP + Riboflavin => ADP + FMN in the cytosol. ATP:riboflavin 5'-phosphotransferase (EC 2.7.1.26), no gene assigned.
- ATP + FMN => PPi + FAD in the cytosol. ATP:FMN adenylyltransferase (EC 2.7.7.2), no gene assigned.

Vitamin B6 metabolism
- ATP + Pyridoxal => ADP + Pyridoxal phosphate in the cytosol. ATP:pyridoxal 5'-phosphotransferase (EC 2.7.1.35), no gene assigned.

superoxide radicals degradation
- 2 O2- => O2 + H2O2 in the cytosol. Superoxide:superoxide oxidoreductase (EC 1.15.1.1), no gene assigned.

D-Alanine metabolism
- L-Alanine <=> D-Alanine in the cytosol. L-Alanine racemase (EC 5.1.1.1), no gene assigned.
- ATP + 2 D-Alanine => ADP + Phosphate + H+ + Ala-Ala in the cytosol. D-AlanineD-Alanine ligase (ADP-forming) (EC 6.3.2.4), no gene assigned.

Synthesis and degradation of ketone bodies
- HMG-CoA <=> Acetyl-CoA + Acetoacetate in the cytosol. (S)-3-Hydroxy-3-methylglutaryl-CoA acetoacetate-lyase (EC 4.1.3.4), no gene assigned.
- Succinyl-CoA + Acetoacetate <=> Succinate + Acetoacetyl-CoA in the cytosol. Succinyl-CoA:3-oxo-acid CoA-transferase (EC 2.8.3.5), no gene assigned.

Sulfur metabolism
- H2O + O2 + Sulfite => H2O2 + Sulfate + H+ in the cytosol. Sulfite:oxygen oxidoreductase (EC 1.8.3.1), no gene assigned.

S-methyl-5-thio-alpha-D-ribose 1-phosphate degradation II
- MTTL + O-Acetyl-L-homoserine => Acetate + L-Methionine + H+ in the cytosol. O-Acetyl-L-homoserine acetate-lyase (adding methanethiol) (EC 2.5.1.49, 4.2.99.10), no gene assigned.

beta-Alanine metabolism
- NAD + CoA + 3-Oxopropanoate => NADH + CO2 + Acetyl-CoA in the cytosol. 3-Oxopropanoate:NAD+ oxidoreductase (decarboxylating, (EC 1.2.1.18, 1.2.1.27), no gene assigned.
- NADP + CoA + 3-Oxopropanoate => NADPH + CO2 + Acetyl-CoA in the cytosol. 3-Oxopropanoate:NADP+ oxidoreductase (decarboxylating, (EC 1.2.1.18), no gene assigned.

beta-alanine biosynthesis II
- ATP + CoA + H+ + Propionate => PPi + AMP + Propionyl-CoA in the cytosol. Propanoate:CoA ligase (AMP-forming) (EC 6.2.1.17, 6.2.1.1), no gene assigned.

choline-O-sulfate degradation
- H2O + Choline sulfate => Sulfate + H+ + Choline in the cytosol. Choline sulfate sulfohydrolase (EC 3.1.6.6), no gene assigned.

Carbon fixation in photosynthetic organisms
- D-fructose-6-phosphate + Glyceraldehyde3-phosphate <=> D-Xylulose5-phosphate + D-Erythrose4-phosphate in the cytosol. D-Fructose 6-phosphate:D-glyceraldehyde-3-phosphate glycolaldehyde (EC 2.2.1.1), no gene assigned.
- Sedoheptulose 1,7-bisphosphate <=> Glycerone-phosphate + D-Erythrose4-phosphate in the cytosol. Sedoheptulose 1,7-bisphosphate D-glyceraldehyde-3-phosphate-lyase (EC 4.1.2.13), no gene assigned.

Methane metabolism
- D-fructose-1,6-bisphosphate <=> Glycerone-phosphate + Glyceraldehyde3-phosphate in the cytosol. D-Fructose-1,6-bisphosphate D-glyceraldehyde-3-phosphate-lyase (EC 4.1.2.13), no gene assigned.

Biotin metabolism
- PPi + Biotinyl-5-AMP => ATP + H+ + BIOT in the cytosol. Biotin:CoA ligase (AMP-forming) (EC 6.2.1.11, 6.3.4.9, 6.3.4.10, 6.3.4.11, 6.3.4.15), no gene assigned.
- Biotinyl-5-AMP + Apo-[carboxylase] => AMP + Holo-[carboxylase] in the cytosol. Biotinyl-5'-AMP:apo-[carboxylase] ligase (AMP-forming) (EC 6.3.4.9, 6.3.4.10, 6.3.4.11, 6.3.4.15), no gene assigned.

succinoglycan biosynthesis
- UDP-galactose + Undecaprenylphosphate <=> UMP + alpha-D-Galactosyl-diphosphoundecaprenol in the cytosol. UDP galactose:undecaprenyl-phosphate galactose phosphotransferase (EC 2.7.8.6), no gene assigned.

L-idonate degradation
- NADH + H+ + 5-Dehydrogluconate => NAD + GLCN in the cytosol. D-Gluconate:NAD+ 5-oxidoreductase (EC 1.1.1.69), no gene assigned.
- NADPH + H+ + 5-Dehydrogluconate => NADP + GLCN in the cytosol. D-Gluconate:NADP+ 5-oxidoreductase (EC 1.1.1.69), no gene assigned.

Retinol metabolism
- NADH + H+ + Retinal => NAD + Retinol in the cytosol. Retinol:NAD+ oxidoreductase (EC 1.1.1.105, 1.1.1.1), no gene assigned.

L-lysine biosynthesis I
- Pyruvate + L-Aspartate4-semialdehyde => 2 H2O + H+ + Dihydrodipicolinate in the cytosol. L-Aspartate-4-semialdehyde hydro-lyase (adding pyruvate and (EC 4.2.1.52), no gene assigned.

Cyanoamino acid metabolism
- H2O + (R)-Amygdalin => D-Glucose + (R)-Prunasin in the cytosol. amygdalin beta-glucosidase (EC 3.2.1.117), no gene assigned.
- H2O + (R)-Prunasin => D-Glucose + Mandelonitrile in the cytosol. (R)-Prunasin beta-D-glucohydrolase (EC 3.2.1.118), no gene assigned.

Tyrosine metabolism
- ATP + CoA + H+ + 4-Hydroxyphenylacetate => PPi + AMP + 4-Hydroxyphenylacetyl-CoA in the cytosol. 4-Hydroxyphenylacetate:CoA ligase (AMP-forming) (EC 6.2.1.30, 6.2.1.-), no gene assigned.
- NADH + H+ + 3,4-Dihydroxymandelaldehyde => NAD + 3,4-Dihydroxyphenylethyleneglycol in the cytosol. 3,4-Dihydroxyphenylethyleneglycol:NAD+ oxidoreductase (EC 1.1.1.1), no gene assigned.

glycocholate metabolism (bacteria)
- NADH + H+ + 3alpha,12alpha-Dihydroxy-7-oxo-5beta-cholanate => NAD + Cholate in the cytosol. 3alpha,7alpha,12alpha-Trihydroxy-5beta-cholanate:NAD+ (EC 1.1.1.159), no gene assigned.

Aminobenzoate degradation
- H2O + 4-Nitrophenyl phosphate => Phosphate + H+ + PNP in the cytosol. 4-Nitrophenyl phosphate phosphohydrolase (EC 3.1.3.1, 3.1.3.2, 3.1.3.41), no gene assigned.

Benzoate degradation
- H+ + 4-Carboxymuconolactone <=> CO2 + 3-oxoadipate-enol-lactone in the cytosol. 4-Carboxymuconolactone carboxy-lyase (EC 4.1.1.44), no gene assigned.

superpathway of seleno-compound metabolism
- O-Acetyl-L-serine + Selenide <=> Acetate + H+ + Selenocysteine in the cytosol. O3-Acetyl-L-serine acetate-lyase (adding hydrogen sulfide) (EC 2.5.1.47), no gene assigned.

D-Arginine and D-ornithine metabolism
- H2O + NADP + 2,4-Diaminopentanoate <=> NADPH + NH3 + H+ + 2-Amino-4-oxopentanoate in the cytosol. D-threo-2,4-diaminopentanoate:NADP+ oxidoreductase(phosphorylating) (EC 1.2.1.12, 1.4.1.12), no gene assigned.

lactose degradation II
- H2O + 3-Ketolactose => beta-D-Glucose + 3-Keto-beta-D-galactose in the cytosol. 3-Ketolactose galactohydrolase (EC 3.2.1.23), no gene assigned.

Phenylpropanoid biosynthesis
- H2O + beta-D-Glucosyl-2-coumarinate => D-Glucose + 2-Coumarinate in the cytosol. beta-D-Glucosyl-2-coumarinate glucohydrolase (EC 3.2.1.21), no gene assigned.

Caprolactam degradation
- NADPH + H+ + 6-Oxohexanoate => NADP + 6-Hydroxyhexanoate in the cytosol. 6-Hydroxyhexanoate:NADP+ oxidoreductase (EC 1.1.1.2), no gene assigned.

Butirosin and neomycin biosynthesis
- NADPH + FMN + H+ => NADP + FMNH2 in the cytosol. FMNH2:NADP+ oxidoreductase (EC 1.5.1.29), no gene assigned.

Biosynthesis of ansamycins
- ribose-5-phosphate + Aminofructose 6-phosphate => Sedoheptulose7-phosphate + Iminoerythrose 4-phosphate in the cytosol. sedoheptulose-7-phosphate:D-glyceraldehyde-3-phosphate (EC 2.2.1.1), no gene assigned.

Naphthalene degradation
- NADH + H+ + 1-Naphthaldehyde => NAD + 1-Naphthalenemethanol in the cytosol. alcohol:NAD+ oxidoreductase (EC 1.1.1.1), no gene assigned.
- NADH + H+ + 2-Naphthaldehyde => NAD + (2-Naphthyl)methanol in the cytosol. alcohol:NAD+ oxidoreductase (EC 1.1.1.1), no gene assigned.

Metabolism of xenobiotics by cytochrome P450
- NADH + H+ + Chloral hydrate => H2O + NAD + Trichloroethanol in the cytosol. Trichloroethanol:NAD+ oxidoreductase (EC 1.1.1.1), no gene assigned.

adenosylcobalamin biosynthesis II (aerobic)
- S-Adenosyl-homocysteine + H+ + Precorrin 2 => S-Adenosyl-L-methionine + Precorrin 1 in the cytosol. S-adenosyl-L-methionine:precorrin-1 C-methyltransferase (EC 2.1.1.107), no gene assigned.
- S-Adenosyl-homocysteine + H+ + Precorrin 1 => S-Adenosyl-L-methionine + UroporphyrinogenIII in the cytosol. S-adenosyl-L-methionine:uroporphyrinogen-III C-methyltransferase (EC 2.1.1.107), no gene assigned.

Fatty Acid Degradation
- NADH + H+ + RCHO => NAD + 1-Alcohol in the cytosol. primary_alcohol:NAD+ oxidoreductase (EC 1.1.1.1, 1.1.1.71), no gene assigned.
- NAD + Reduced rubredoxin <=> NADH + H+ + Oxidized rubredoxin in the cytosol. Rubredoxin:NAD+ oxidoreductase (EC 1.18.1.1, 1.18.1.4), no gene assigned.

S-adenosyl-L-methionine cycle I
- S-Ribosylhomocysteine => Homocysteine + 4-5-dihydroxy-2-3-pentanedione in the cytosol. S-(5-deoxy-D-ribos-5-yl)-L-homocysteine homocysteine-lyase (EC 4.4.1.21), no gene assigned.

UREA CYCLE
- 2 ATP + NH3 + H2CO3 => 2 ADP + Phosphate + H+ + Carbamoylphosphate in the cytosol. rxn07456 (EC 6.3.5.5), no gene assigned.

vancomycin resistance I
- H2O + Ala-Ala <=> 2 D-Alanine in the cytosol. D-Ala-D-Ala dipeptidase (EC 3.4.13.22, 3.4.17.14), no gene assigned.

Ascorbate and aldarate metabolism
- H2O + L-Galactose 1-phosphate => Phosphate + H+ + L-Galactose in the cytosol. rxn07489 (EC 3.1.3.-), no gene assigned.

Biosynthesis of unsaturated fatty acids
- NADPH + H+ + 3-Oxostearoyl-CoA => NADP + 3-Hydroxystearoyl-CoA in the cytosol. rxn07573 (EC 1.1.1.-), no gene assigned.

Xylene degradation
- NAD + CoA + Propanal => NADH + H+ + Propionyl-CoA in the cytosol. methylmalonate-semialdehyde dehydrogenase (propanol) (EC 1.2.1.27), no gene assigned.

Chloroalkane and chloroalkene degradation
- NAD + trans-3-Chloro-2-propene-1-ol <=> NADH + H+ + 3-Chloroallyl aldehyde in the cytosol. trans-3-Chloro-2-propene-1-ol:NAD+ oxidoreductase (EC 1.1.1.1), no gene assigned.
- NAD + cis-3-Chloro-2-propene-1-ol <=> NADH + H+ + cis-3-Chloroallyl aldehyde in the cytosol. cis-3-Chloro-2-propene-1-ol:NAD+ oxidoreductase (EC 1.1.1.1), no gene assigned.

ketogluconate metabolism
- NADP + L-Sorbosonate <=> NADPH + H+ + 2,5-diketo-D-gluconate in the cytosol. 2-dehydro-L-idonate:NADP+ 5-oxidoreductase (EC 1.1.1.274), no gene assigned.

ATP biosynthesis
- ADP [cytosol] + Phosphate [cytosol] + 4 H+ [extracellularC] => H2O [cytosol] + ATP [cytosol] + 3 H+ [cytosol]. ATP synthase (four protons for one ATP) (periplasm) (EC 3.6.3.14, 7.1.2.2), no gene assigned.

L-leucine degradation I
- ADP + Phosphate + Isovaleryl-CoA => ATP + CoA + Isovaleric acid in the cytosol. 4-Methyl-2-oxopentanoate:NAD+ oxidoreductase (EC 1.2.1.25), no gene assigned.